AGORA2 Lactonifactor longoviformis DSM 17459: genome-scale metabolic model of Lactonifactor longoviformis DSM 17459 (version 2.01)
AGORA2 reconstructs the metabolism of human-associated microbes: drafts from KBase/ModelSEED refined with the DEMETER pipeline (Heinken et al. 2023, PMID 36658342).

The model has 1156 reactions, 1061 metabolites and 1021 genes. Metabolites by compartment: cytoplasm 940, extracellular 121.
Reactions are grouped by the subsystem they have in other AGORA2 strains.

Subsystems (reactions, genes):
- Glycerophospholipid metabolism: 161, 21
- Transport, extracellular: 141, 174
- Exchange/demand reaction: 131, 118
- Fatty acid synthesis: 87, 24
- Cell wall biosynthesis: 59, 29
- Nucleotide interconversion: 41, 33
- Glycolysis/gluconeogenesis: 27, 50
- Valine, leucine, and isoleucine metabolism: 26, 22
- Vitamin B12 metabolism: 25, 13
- Folate metabolism: 21, 19
- Pentose phosphate pathway: 21, 52
- Pyruvate metabolism: 20, 51
- Arginine and proline metabolism: 19, 39
- Peptide metabolism: 18, 4
- Aminosugar metabolism: 15, 19
- Methionine and cysteine metabolism: 15, 21
- Ubiquinone and other terpenoid-quinone biosynthesis: 15, 3
- NAD metabolism: 15, 13
- Glycine, serine, alanine, and threonine metabolism: 14, 33
- Terpenoid backbone biosynthesis: 14, 10
- Starch and sucrose metabolism: 12, 13
- Pyrimidine synthesis: 12, 21
- Purine synthesis: 11, 10
- Histidine metabolism: 11, 16
- Pyrimidine catabolism: 11, 13
- Purine catabolism: 10, 14
- Phenylalanine metabolism: 10, 13
- Tryptophan metabolism: 9, 10
- Alanine and aspartate metabolism: 9, 13
- Vitamin B2 metabolism: 9, 11
- Vitamin B6 metabolism: 8, 10
- Pentose and glucuronate interconversions: 8, 12
- Butanoate metabolism: 8, 20
- Fatty acid oxidation: 8, 5
- Urea cycle: 8, 11
- CoA synthesis: 8, 9
- Thiamine metabolism: 8, 11
- Respiration: 8, 9
- Fructose and mannose metabolism: 8, 16
- Lysine metabolism: 7, 11
- Galactose metabolism: 6, 11
- Citric acid cycle: 6, 40
- Glutamate metabolism: 6, 17
- Glyoxylate and dicarboxylate metabolism: 6, 13
- Heme synthesis: 5, 5
- Plant polysaccharide degradation: 5, 7
- Propanoate metabolism: 4, 9
- Nucleotide salvage pathway: 4, 3
- Cholesterol metabolism: 4, 3
- Unassigned: 4, 4
- Beta-alanine metabolism: 3, 6
- Biotin metabolism: 3, 5
- Tyrosine metabolism: 3, 6
- Glutathione metabolism: 2, 4
- Nucleotide sugar metabolism: 2, 3
- Lipopolysaccharide biosynthesis: 2, 4
- tRNA Charging: 2, 2
- Biosynthesis of siderophore group nonribosomal peptides: 2, 2
- Naphthalene degradation: 2, 4
- ROS detoxification: 2, 3
- Aminobenzoate degradation: 1, 1
- Methane metabolism: 1, 1
- Phosphonate and phosphinate metabolism: 1, 1
- Ascorbate and aldarate metabolism: 1, 1
- Tetrahydrobiopterin metabolism: 1, 1
- Miscellaneous: 1, 0
- Inositol phosphate metabolism: 1, 4
- Squalene and cholesterol synthesis: 1, 2
- Nitrogen metabolism: 1, 1
- Aminophosphonate metabolism: 1, 1
- Oxidative phosphorylation: 1, 1
- Lipoate metabolism: 1, 3
- Selenoamino acid metabolism: 1, 1
- Sulfur metabolism: 1, 2
- Reactions with no subsystem: 1, 0